Glyoxylate and dicarboxylate metabolism - Cupriavidus gilardii
KEGG pathway cgd00630
Organism: Cupriavidus gilardii (Prokaryotes > Bacteria > Betaproteobacteria > Cupriavidus)
Projected from a reference pathway through KEGG orthologs, so not all of it need apply to this organism.
Class: Metabolism > Carbohydrate metabolism

Glyoxylate cycle (module M00012, complete in this genome):
1) Acetyl-CoA + Oxaloacetate <=> Citrate. Citrate + CoA <=> Acetyl-CoA + H2O + Oxaloacetate (R00351, EC 2.3.3.1). Catalysed by citrate synthase: gltA (CR3_1902), CR3_3672, CR3_3910.
2) Citrate <=> cis-Aconitate. Citrate <=> cis-Aconitate + H2O (R01325, EC 4.2.1.3). Catalysed by aconitate hydratase: acnA (CR3_1912).
3) cis-Aconitate <=> Isocitrate. Isocitrate <=> cis-Aconitate + H2O (R01900, EC 4.2.1.3). Catalysed by aconitate hydratase: acnA.
4) Isocitrate => Glyoxylate. Isocitrate <=> Succinate + Glyoxylate (R00479, EC 4.1.3.1). Catalysed by isocitrate/methylisocitrate lyase: CR3_1122.
5) Acetyl-CoA + Glyoxylate <=> (S)-Malate. (S)-Malate + CoA <=> Acetyl-CoA + H2O + Glyoxylate (R00472, EC 2.3.3.9). Catalysed by malate synthase: glcB (CR3_1126).
6) (S)-Malate <=> Oxaloacetate. (S)-Malate + NAD+ <=> Oxaloacetate + NADH + H+ (R00342, EC 1.1.1.37). Catalysed by malate dehydrogenase: mdh (CR3_1909).

Further reactions:
  Acetyl-CoA => Acetoacetyl-CoA. 2 Acetyl-CoA <=> CoA + Acetoacetyl-CoA (R00238, EC 2.3.1.16, 2.3.1.9). Catalysed by acetyl-CoA C-acetyltransferase: atoB (CR3_0079), atoB (CR3_1566), atoB (CR3_1570), atoB (CR3_1480).
  Acetoacetyl-CoA => (R)-3-Hydroxybutanoyl-CoA. (R)-3-Hydroxybutanoyl-CoA + NADP+ <=> Acetoacetyl-CoA + NADPH + H+ (R01977, EC 1.1.1.36). Catalysed by acetoacetyl-CoA reductase: CR3_1569.
  Propanoyl-CoA => (S)-Methylmalonyl-CoA. ATP + Propanoyl-CoA + HCO3- <=> ADP + Orthophosphate + (S)-Methylmalonyl-CoA (R01859, EC 6.4.1.3). Catalysed by acetyl-CoA/propionyl-CoA/long-chain acyl-CoA carboxylase, biotin carboxylase, biotin carboxyl carrier protein: bccA (CR3_3800).
  2-Phosphoglycolate => Glycolate. 2-Phosphoglycolate + H2O <=> Glycolate + Orthophosphate (R01334, EC 3.1.3.18). Catalysed by phosphoglycolate phosphatase: CR3_1869, CR3_2445.
  Glycolate + Oxygen <=> Glyoxylate + Hydrogen peroxide (R00475, EC 1.1.3.15). Catalysed by glycolate dehydrogenase FAD-linked subunit: glcD (CR3_2280); glycolate dehydrogenase FAD-binding subunit: glcE (CR3_2282); glycolate dehydrogenase iron-sulfur subunit: glpC (CR3_2283).
  Hydrogen peroxide => Oxygen. 2 Hydrogen peroxide <=> Oxygen + 2 H2O (R00009, EC 1.11.1.6). Catalysed by catalase: cAT (CR3_2292).
  Glycine => L-Serine. 5,10-Methylenetetrahydrofolate + Glycine + H2O <=> Tetrahydrofolate + L-Serine (R00945, EC 2.1.2.1). Catalysed by glycine hydroxymethyltransferase: glyA (CR3_0555).
  Hydroxypyruvate => D-Glycerate. D-Glycerate + NAD+ <=> Hydroxypyruvate + NADH + H+ (R01388, EC 1.1.1.81). Catalysed by glyoxylate/hydroxypyruvate/2-ketogluconate reductase: ldhA (CR3_1876); glyoxylate/hydroxypyruvate reductase: ghrA (CR3_0092).
  Hydroxypyruvate => D-Glycerate. D-Glycerate + NADP+ <=> Hydroxypyruvate + NADPH + H+ (R01392, EC 1.1.1.79, 1.1.1.81). Catalysed by glyoxylate/hydroxypyruvate/2-ketogluconate reductase: ldhA; glyoxylate/hydroxypyruvate reductase: ghrA.
  Glycine => Ammonia. Glycine + Tetrahydrofolate + NAD+ <=> 5,10-Methylenetetrahydrofolate + Ammonia + CO2 + NADH + H+ (R01221, EC 1.4.1.27). Catalysed by glycine cleavage system P protein (glycine dehydrogenase): gcvP (CR3_2787); dihydrolipoyl dehydrogenase: CR3_1608, CR3_1653, CR3_4367; glycine cleavage system T protein (aminomethyltransferase): gcvT (CR3_2785); glycine cleavage system H protein: gcvH (CR3_2786).
  Glyoxylate => 2-Hydroxy-3-oxopropanoate. 2 Glyoxylate <=> 2-Hydroxy-3-oxopropanoate + CO2 (R00013, EC 4.1.1.47). Catalysed by tartronate-semialdehyde synthase: gcl (CR3_2753).
  Formate <=> CO2. Formate + NAD+ <=> H+ + CO2 + NADH (R00519, EC 1.17.1.9). Catalysed by formate dehydrogenase major subunit: fdfH (CR3_2058), fdoG (CR3_0465), fdoG (CR3_4114); formate dehydrogenase iron-sulfur subunit: nuoF (CR3_2059), fdoH (CR3_0466); formate dehydrogenase subunit delta: fdsD (CR3_2056); formate dehydrogenase subunit gamma: fdoI (CR3_2060), fdoI (CR3_0468); formate dehydrogenase beta subunit: CR3_4115.
  Glycolate <=> Glyoxylate. Glycolate + NADP+ <=> Glyoxylate + NADPH + H+ (R00465, EC 1.1.1.79). Catalysed by glyoxylate/hydroxypyruvate/2-ketogluconate reductase: ldhA; glyoxylate/hydroxypyruvate reductase: ghrA.
  Glycolate => Glyoxylate. Glycolate + Acceptor <=> Glyoxylate + Reduced acceptor (R00476, EC 1.1.99.14). Catalysed by glycolate dehydrogenase FAD-linked subunit: glcD; glycolate dehydrogenase FAD-binding subunit: glcE; glycolate dehydrogenase iron-sulfur subunit: glpC.
  Hydroxypyruvate <=> 2-Hydroxy-3-oxopropanoate (R01394, EC 5.3.1.22). Catalysed by hydroxypyruvate isomerase: CR3_2754.
  D-Glycerate <=> 2-Hydroxy-3-oxopropanoate. D-Glycerate + NAD+ <=> 2-Hydroxy-3-oxopropanoate + NADH + H+ (R01745, EC 1.1.1.60). Catalysed by 2-hydroxy-3-oxopropionate reductase: CR3_2917, CR3_2755, CR3_2184.
  D-Glycerate <=> 2-Hydroxy-3-oxopropanoate. D-Glycerate + NADP+ <=> 2-Hydroxy-3-oxopropanoate + NADPH + H+ (R01747, EC 1.1.1.60). Catalysed by 2-hydroxy-3-oxopropionate reductase: CR3_2917, CR3_2755, CR3_2184.
  D-Glycerate => 2-Phospho-D-glycerate. D-Glycerate + ATP <=> 2-Phospho-D-glycerate + ADP (R08572, EC 2.7.1.165). Catalysed by glycerate 2-kinase: ttuD (CR3_2756), ttuD (CR3_0396).
  Acetate => Acetyl-CoA. ATP + Acetate + CoA <=> AMP + Diphosphate + Acetyl-CoA (R00235, EC 6.2.1.1). Catalysed by acetyl-CoA synthetase: acs (CR3_0973), acs (CR3_1824).
  4-Hydroxy-2-oxoglutarate <=> Pyruvate + Glyoxylate (R00470, EC 4.1.3.42). Catalysed by 2-dehydro-3-deoxyphosphogluconate aldolase / (4S)-4-hydroxy-2-oxoglutarate aldolase: eda (CR3_3517).
  N-Formylderivatives => Formate. N-Formyl-L-glutamate + H2O <=> Formate + L-Glutamate (R00525, EC 3.5.1.68). Catalysed by N-formylglutamate deformylase: CR3_2204.
  N-Formylderivatives => Formate. 10-Formyltetrahydrofolate + H2O <=> Formate + Tetrahydrofolate (R00944, EC 3.5.1.10). Catalysed by formyltetrahydrofolate deformylase: purU (CR3_1791).
  N-Formylderivatives => Formate. L-Formylkynurenine + H2O <=> Formate + L-Kynurenine (R01959, EC 3.5.1.9). Catalysed by arylformamidase: CR3_3935, aes (CR3_3941); arylformamidase: kynB (CR3_0575).
  meso-Tartaric acid <=> 2-Hydroxy-3-oxosuccinate. meso-Tartaric acid + NAD+ <=> 2-Hydroxy-3-oxosuccinate + NADH + H+ (R02545, EC 1.1.1.93). Catalysed by tartrate dehydrogenase/decarboxylase / D-malate dehydrogenase: ttuC (CR3_0395).
  (R,R)-Tartaric acid <=> 2-Hydroxy-3-oxosuccinate. (R,R)-Tartaric acid + NAD+ <=> 2-Hydroxy-3-oxosuccinate + NADH + H+ (R06180, EC 1.1.1.93). Catalysed by tartrate dehydrogenase/decarboxylase / D-malate dehydrogenase: ttuC.

Modules complete in this genome:
  Glyoxylate cycle (M00012)
  Glycine cleavage system (M00621)
